Amino acid metabolism > biosynthesis > aspartate family > aspartate-derived amino acids > threonine > threonine synthase
Triticum dicoccoides, MapMan bin assignment (PLAZA 5.0)

Identifier: 4.1.2.2.7.1
Parent bin: Amino acid metabolism > biosynthesis > aspartate family > aspartate-derived amino acids > threonine

Genes assigned to this bin (4):
LOC119349349 TRIDC1AG054690 TRIDC3AG038850 TRIDC3BG043980
